Protein modification > phosphorylation > protein kinase (SCY1)
Lupinus albus, MapMan bin assignment (PLAZA 5.0)

Identifier: 18.4.15
Parent bin: Protein modification > phosphorylation

Genes assigned to this bin (2):
- Lalb_Chr19g0131861
- Lalb_Chr03g0033781
